CTP biosynthesis via de novo pathway in Aquicella lusitana

Class: Pyrimidine metabolism. Proteins placed by automatic annotation (unreviewed entries).

Sub-pathway: UDP from UMP (UMPK route)
Step 1 of 1: UMP kinase (EC 2.7.4.22). Genes: pyrH (C8D86_11721, A0A370GDA3)
  UMP + ATP = UDP + ADP [RHEA:24400]

Sub-pathway: CTP from UDP
Step 2 of 2: CTP synthase (glutamine hydrolyzing) (EC 6.3.4.2). Genes: pyrG (C8D86_1283, A0A370G5I1)
  UTP + L-glutamine + ATP + H2O = CTP + L-glutamate + ADP + phosphate + 2 H(+) [RHEA:26426]
  L-glutamine + H2O = L-glutamate + NH4(+) [RHEA:15889]
  UTP + NH4(+) + ATP = CTP + ADP + phosphate + 2 H(+) [RHEA:16597]
